# Protein modification > glycosylation > N-linked glycosylation > oligosaccharyl transferase (OST) complex > component OST1

Organism: Saccharum spontaneum
Source: MapMan bin assignment (PLAZA 5.0)

Genes assigned to this bin (4):
- Sspon.01G0001750-1A
- Sspon.01G0001750-2B
- Sspon.01G0001750-3D
- Sspon.06G0013050-2C

Identifier: 18.1.1.5.1
Parent bin: Protein modification > glycosylation > N-linked glycosylation > oligosaccharyl transferase (OST) complex
